Thiamine metabolism in unclassified Agathobaculum (metagenomic species pangenome msp_1017)
Subsystem of Gut microbiome atlas model msp_1017, a genome-scale metabolic model of unclassified Agathobaculum (metagenomic species pangenome msp_1017). It holds 10 reactions.
The model file names no subsystems; reactions are grouped by the subsystem or pathway that their identifiers have in BiGG, VMH, KEGG or MetaCyc, so a group may be only a fragment of its pathway.

reaction | equation | compartment | EC | gene rule | PMID
rxn02484: ATP:4-amino-5-hydroxymethyl-2-methylpyrimidine 5-phosphotransferase | ATP + Toxopyrimidine -> ADP + 4-Amino-5-phosphomethyl-2-methylpyrimidine | cytosol | 2.7.1.49 | - | -
rxn03108: ATP:4-amino-2-methyl-5-phosphomethylpyrimidine phosphotransferase | ATP + 4-Amino-5-phosphomethyl-2-methylpyrimidine <-> ADP + 4-Amino-2-methyl-5-diphosphomethylpyrimidine | cytosol | 2.7.4.7 | - | -
rxn02305: 2-Methyl-4-amino-5-hydroxymethylpyrimidine-diphosphate:4-methyl-5- | H+ + 4-Methyl-5--2-phosphoethyl-thiazole + 4-Amino-2-methyl-5-diphosphomethylpyrimidine <-> PPi + Thiamine phosphate | cytosol | 2.5.1.3 | - | -
rxn01539: thiamin phosphatase, extracellular | H2O + Thiamine phosphate -> Phosphate + H+ + Thiamin | cytosol | 3.1.3.-, 3.1.3.2 | - | -
rxn00440: ATP:thiamin pyrophosphotransferase | ATP + Thiamin -> AMP + TPP | cytosol | 2.7.6.2 | - | -
rxn00436: Thiamin diphosphate phosphohydrolase | H2O + TPP -> Phosphate + H+ + Thiamine phosphate | cytosol | 3.6.1.15 | - | -
rxn00437: ATP:thiamin pyrophosphotransferase | ATP + TPP <-> ADP + Thiamin triphosphate | cytosol | 2.7.4.15, 2.7.6.2 | - | -
rxn03075: ATP:4-methyl-5-(2-hydroxyethyl)-thiazole 2-phosphotransferase | ATP + 4-Methyl-5--2-hydroxyethyl-thiazole -> ADP + 4-Methyl-5--2-phosphoethyl-thiazole | cytosol | 2.7.1.50 | - | -
rxn03909: 1-Deoxy-D-xylulose-5-phosphate pyruvate-lyase (carboxylating) | Pyruvate + H+ + Glyceraldehyde3-phosphate -> CO2 + 1-deoxy-D-xylulose5-phosphate | cytosol | 2.2.1.7 | - | -
rxn07292: L-cysteine:[ThiI] sulfurtransferase | L-Cysteine + C15811 <-> L-Alanine + C15812 | cytosol | 2.8.1.7 | - | -